Carbohydrate metabolism > starch metabolism > degradation > hydrolysis and phosphorolysis > plastidial glucanotransferase (DPE1)
Lactuca sativa, MapMan bin assignment (PLAZA 5.0)

Identifier: 3.2.3.3.3
Parent bin: Carbohydrate metabolism > starch metabolism > degradation > hydrolysis and phosphorolysis

Genes assigned to this bin (1):
- Lsat_1_v5_gn_2_67361
